L-serine biosynthesis in Cellulophaga algicola DSM 14237

Class: Amino-acid biosynthesis. Proteins placed by automatic annotation (unreviewed entries).

Sub-pathway: L-serine from 3-phospho-D-glycerate
Step 1 of 3: phosphoglycerate dehydrogenase (EC 1.1.1.95); 2-oxoglutarate reductase (EC 1.1.1.399). Genes: Celal_0040 (E6X698)
  (2R)-3-phosphoglycerate + NAD(+) = 3-phosphooxypyruvate + NADH + H(+) [RHEA:12641]
  (R)-2-hydroxyglutarate + NAD(+) = 2-oxoglutarate + NADH + H(+) [RHEA:49612]
Step 2 of 3: phosphoserine transaminase (EC 2.6.1.52). Genes: serC (Celal_4202, E6XFH1)
  O-phospho-L-serine + 2-oxoglutarate = 3-phosphooxypyruvate + L-glutamate [RHEA:14329]
  4-(phosphooxy)-L-threonine + 2-oxoglutarate = (R)-3-hydroxy-2-oxo-4-phosphooxybutanoate + L-glutamate [RHEA:16573]
